Threonine biosynthesis in Nitratifractor salsuginis DSM 16511

Genome GCF_000186245.1 (Campylobacterota); 2 of 3 orthologous groups present.

- ThrB, Homoserine kinase (COG0083; EC 2.7.1.39): NITSA_RS09565 (WP_013554828.1, 294 aa)
  L-homoserine + ATP = O-phospho-L-homoserine + ADP + H(+)
- ThrC, Threonine synthase (COG0498; EC 4.2.3.1): NITSA_RS02035 (WP_013553364.1, 488 aa)
  O-phospho-L-homoserine + H2O = L-threonine + phosphate
Not found in this genome: SrkA (COG2334)
